Pathway: Acarbose and validamycin biosynthesis - Bacillus infantis
KEGG pathway bif00525
Organism: Bacillus infantis (Prokaryotes > Bacteria > Bacilli > Bacillus)
The steps and any description are KEGG's general ones. This genome's genes are matched to them by orthology.
Class: Metabolism > Biosynthesis of other secondary metabolites

[Reactions]
* D-Glucose 1-phosphate => dTDP-glucose. dTTP + D-Glucose 1-phosphate <=> Diphosphate + dTDP-glucose (R02328, EC 2.7.7.24). Catalysed by glucose-1-phosphate thymidylyltransferase: N288_11370.
* dTDP-glucose => dTDP-4-oxo-6-deoxy-D-glucose. dTDP-glucose <=> dTDP-4-oxo-6-deoxy-D-glucose + H2O (R06513, EC 4.2.1.46). Catalysed by dTDP-glucose 4,6-dehydratase: N288_11365.
